# Pathways in cancer - Ursus arctos (brown bear) (part 1 of 2)
KEGG pathway uah05200
Organism: Ursus arctos (brown bear) (Eukaryotes > Animals > Mammals > Carnivora)
Genes are placed on KEGG's reference pathway by orthology. The organism may not use every step.
Class: Human Diseases > Cancer: overview

Interactions and regulation (reference wiring, genes placed by orthology)
Testosterone activates AR.
Dihydrotestosterone activates AR.
The complex of AR + HSP90AB1/HSP90AA1/HSP90B1 activates AR.
Progesterone/Flutamide/Estradiol-17beta activates AR.
Cholesterol binds SHH.
SHH inhibits PTCH1.
PTCH1 inhibits SMO.
SMO activates SUFU.
SUFU has lost its interaction with GLI1/GLI2/GLI3.
GLI1/GLI2/GLI3 induces expression of BMP2/BMP4, GLI1, WNT1 group (WNT1, WNT2B, WNT2, WNT3A, WNT3, WNT4, WNT5A, WNT5B, WNT6, WNT7B, WNT7A, WNT8B, WNT8A, WNT9A, WNT10A, WNT10B, WNT11, WNT16), HHIP and PTCH1/PTCH2.
JAG1/JAG2 activates NOTCH1 group (NOTCH1, NOTCH2, NOTCH3, NOTCH4, 113248585 [NOTCH1]).
NOTCH1 group induces expression of ERBB2, HES1/HES5, HEY1/HEY2/HEYL and FLT4.
DLL4/DLL3/DLL1 activates NOTCH1 group.
Fumarate inhibits EGLN2/EGLN1/EGLN3.
EGLN2/EGLN1/EGLN3 has lost its interaction with HIF1A/EPAS1.
HIF1A/EPAS1 induces expression of SLC2A1, VEGFA group (VEGFA, VEGFB, PGF, VEGFD, VEGFC), PDGFB, TGFB1/TGFB2/TGFB3 and TGFA.
HIF1A/EPAS1 binds ARNT/ARNT2 and EP300/CREBBP.
The complex of ELOB + ELOC/113252649 [ELOC] + VHL + CUL2 + RBX1 has lost its interaction with HIF1A/EPAS1.
Acrolein inhibits KEAP1.
KEAP1 inhibits NFE2L2.
NFE2L2 induces expression of HMOX1, NQO1, GSTM3 group (GSTM3, GSTO1, GSTO2, MGST2, MGST1, GSTA1, MGST3, GSTP1, 113244886 [GST], 113247021 [GST], 113247025 [GST], 113247073 [GST], 113247088 [GST], 113247089 [GST], 113261183 [GST], 113261185 [GST], 113261187 [GST], 113261188 [GST], 125280892 [GST], 125282883 [GST], 125282884 [GST], 130543420 [GST], 130543421 [GST], 113244018 [GSTP]) and TXNRD2/TXNRD1/TXNRD3.
4-Hydroxynonenal inhibits KEAP1.
Superoxide inhibits KEAP1.
Hydrogen peroxide inhibits KEAP1.
Hydroperoxyl radical inhibits KEAP1.
Hydroxyl radical inhibits KEAP1.
FASLG activates FAS.
FAS activates FADD.
FADD activates CASP8.
CASP8 activates BID.
BID acts indirectly on 113248234 [CYC]/113261698 [CYC]/113263367 [CYC].
113248234 [CYC]/113261698 [CYC]/113263367 [CYC] activates CASP9.
113248234 [CYC]/113261698 [CYC]/113263367 [CYC] binds APAF1.
CASP9 activates CASP3/CASP7.
TGFB1/TGFB2/TGFB3 activates the complex of TGFBR1 + TGFBR2.
The complex of TGFBR1 + TGFBR2 has lost its interaction with SMAD2/SMAD3.
SMAD2/SMAD3 binds SMAD4.
CASP3 activates DCC.
DCC has lost its interaction with the complex of CASP9 + APPL1.
The complex of CASP9 + APPL1 has lost its interaction with CASP3.
KIF7 binds SUFU.
Nitric oxide inhibits KEAP1.
BCL2L1 inhibits BAX and BAK1.
BAK1 activates 113248234 [CYC]/113261698 [CYC]/113263367 [CYC].
BAX activates 113248234 [CYC]/113261698 [CYC]/113263367 [CYC].
PMAIP1 inhibits BCL2.
BCL2 inhibits BAX.
BAD inhibits BCL2.
BBC3 inhibits BCL2.
BCL2L11 inhibits BCL2.
MECOM activates the complex of CTBP1/CTBP2 + HDAC2/HDAC1.
WNT1 group activates the complex of FZD7 group (FZD7, FZD1, FZD2, FZD3, FZD4, FZD8, FZD5, FZD6, FZD10, FZD9) + LRP5/LRP6.
The complex of FZD7 group + LRP5/LRP6 activates DVL3/DVL1/DVL2.
DVL3/DVL1/DVL2 inhibits GSK3B.
GSK3B has lost its interaction with CTNNB1.
CTNNB1 activates TCF7 group (TCF7, TCF7L1, TCF7L2, LEF1).
TCF7 group induces expression of BIRC5, MYC and CCND1.
F2 activates F2RL1 group (F2RL1, F2R, F2RL3, LPAR1, LPAR2, LPAR3, LPAR4, LPAR5, LPAR6, AGTR1) and CXCR4.
AGT activates F2RL1 group and CXCR4.
FRAT1/FRAT2 binds DVL3/DVL1/DVL2.
RUNX1/MECOM activates the complex of CTBP1/CTBP2 + HDAC2/HDAC1.
Prostaglandin E2 activates PTGER1 group (PTGER1, PTGER2, PTGER3, PTGER4).
CXCL12 activates CXCR4.
1-Acyl-sn-glycerol 3-phosphate activates F2RL1 group and CXCR4.
113260575 [CDKN2A] has lost its interaction with MDM2.
MDM2 inhibits TP53.
TP53 has lost its interaction with CDKN1A, GADD45B/GADD45A/GADD45G, BAK1, POLK, BAX and DDB2.
CDKN1A inhibits the complex of CCND1/CCND2/CCND3 + CDK4/CDK6.
The complex of CCND1/CCND2/CCND3 + CDK4/CDK6 phosphorylates RB1.
RB1 dissociates from E2F1/E2F2/E2F3.
COL4A5 group (COL4A5, COL4A6, COL4A4, COL4A3, COL4A2, COL4A1, LAMA1, LAMA2, LAMA3, LAMA5, LAMA4, LAMB1, LAMB2, LAMB3, LAMB4, LAMC1, LAMC2, LAMC3, FN1) activates the complex of ITGB1 + ITGA2 group (ITGA2, ITGA2B, ITGA3, ITGA6, ITGAV).
The complex of ITGB1 + ITGA2 group activates PTK2.
PTK2 activates PIK3CB group (PIK3CB, PIK3CA, PIK3CD, PIK3R3, PIK3R1, PIK3R2).
PIK3CB group activates Phosphatidylinositol-3,4,5-trisphosphate.
Phosphatidylinositol-3,4,5-trisphosphate activates AKT2/AKT3/AKT1.
AKT2/AKT3/AKT1 inhibits GSK3B, CASP9, BAD, FOXO1, CDKN1B and CDKN1A by phosphorylation.
AKT2/AKT3/AKT1 activates CHUK/IKBKB/IKBKG, MTOR and MDM2 by phosphorylation.
CHUK/IKBKB/IKBKG phosphorylates NFKBIA.
NFKBIA dissociates from NFKB1/NFKB2/RELA.
NFKB1/NFKB2/RELA induces expression of PTGS2, NOS2, BCL2, BIRC2 group (BIRC2, XIAP, BIRC7, 113260144 [BIRC2_3]), BCL2L1, TRAF1 group (TRAF1, TRAF2, TRAF3, TRAF4, TRAF5, TRAF6, 113248591 [TRAF2]) and CCND1.
MTOR activates RPS6KB2/RPS6KB1 by phosphorylation.
BAD inhibits BCL2L1.
F2 activates BDKRB1 group (BDKRB1, BDKRB2, EDNRA, EDNRB).
BDKRB1 group activates GNAQ/GNA11.
GNAQ/GNA11 activates PLCB2 group (PLCB2, PLCB3, PLCB1, PLCB4).
PLCB2 group activates D-myo-Inositol 1,4,5-trisphosphate, Diacylglycerol and Calcium cation.
Calcium cation activates RASGRP1 group (RASGRP1, RASGRP2, RASGRP3, RASGRP4).
RASGRP1 group activates KRAS group (KRAS, HRAS, NRAS, 113257418 [HRAS]).
KRAS group activates ARAF/BRAF/RAF1, PIK3CB group, RASSF1 and RALGDS group (RALGDS, 113247941 [RALGDS], 113249103 [RALGDS], 113249140 [RALGDS], 113250009 [RALGDS], 125281366 [RALGDS], 125281391 [RALGDS], 125281404 [RALGDS], 130542711 [RALGDS], 130543812 [RALGDS]).
ARAF/BRAF/RAF1 activates MAP2K1/MAP2K2 by phosphorylation.
MAP2K1/MAP2K2 activates MAPK1/MAPK3 by phosphorylation.
MAPK1/MAPK3 activates JUN, FOS, MYC, ETS1 and RPS6KA5 by phosphorylation.
MYC induces expression of VEGFA group, CXCL8, MMP1 group (MMP1, MMP2, MMP9, 130544561 [MMP1]), CCND1 and CDK4.
FOS induces expression of VEGFA group, CXCL8, MMP1 group, CCND1 and CDK4.
JUN induces expression of VEGFA group, CXCL8, MMP1 group, CCND1 and CDK4.
RPS6KA5 induces expression of MYC.
ETS1 induces expression of VEGFA group, MMP1 group, CXCL8, CCND1 and CDK4.
RASSF1 has lost its interaction with STK4 and CCND1.
RALGDS group activates RALA/RALB and RAC1 group (RAC1, RAC2, RAC3, RHOA).
RAC1 group acts indirectly on MAPK8/MAPK9/MAPK10.
RALA/RALB activates RALBP1 and PLD1/PLD2.
PLD1/PLD2 activates Phosphatidate.
RALBP1 inhibits CDC42 group (CDC42, RAC1, RAC2, RAC3, 113265668 [CDC42]).
Diacylglycerol activates PRKCA/PRKCB/PRKCG and RASGRP1 group.
KNG1 activates BDKRB1 group.
EDN1 activates BDKRB1 group.
BCR/ABL1 activates STAT5A/113265424 [STAT5B] and GRB2.
BCR/ABL1 activates the complex of CRKL/CRK + CBL by phosphorylation.
The complex of CRKL/CRK + CBL activates PIK3CB group.
STAT5A/113265424 [STAT5B] induces expression of BCL2L1 and PIM1/PIM2.
GRB2 activates SOS1/SOS2.
SOS1/SOS2 activates KRAS group.
PTEN has lost its interaction with Phosphatidylinositol-3,4,5-trisphosphate.
NKX3-1 has lost its interaction with AKT2/AKT3/AKT1.
113260575 [CDKN2A] has lost its interaction with the complex of CCND1/CCND2/CCND3 + CDK4/CDK6.
TERT activates DNA.
The complex of MYC + MAX/113246347 [MAX] inhibits ZBTB17.
The complex of MYC + MAX/113246347 [MAX] induces expression of CKS1B/CKS2.
ZBTB17 induces expression of CDKN2B.
CDKN2B inhibits the complex of CCND1/CCND2/CCND3 + CDK4/CDK6.
CKS1B/CKS2 activates the complex of SKP2 + SKP1/CUL1/RBX1.
The complex of SKP2 + SKP1/CUL1/RBX1 inhibits CDKN1B.
CDKN1B inhibits the complex of CDK2 + CCNE1/CCNE2.
The complex of CDK2 + CCNE1/CCNE2 phosphorylates RB1.
AGT activates BDKRB1 group.
IL2 group (IL2, IL4, IL5, IL6, IL7, IL12A, IL12B, IL13, IL15, IL23A, EPO, IFNG, 113261704 [IL3], 113260290 [IFNA], 113260291 [IFNA], 113260293 [IFNA], 113260294 [IFNA], 125283239 [IFNA], 125283240 [IFNA], 125283241 [IFNA], 125283243 [IFNA], 125283244 [IFNA], 125283245 [IFNA], 125283246 [IFNA], 125283247 [IFNA], 125283248 [IFNA]) activates IL2RA group (IL2RA, IL2RB, IL2RG, IL3RA, IL4R, CSF2RB, IL5RA, IL6R, IL6ST, IL7R, IL12RB1, IL12RB2, IL13RA1, IL15RA, IL23R, EPOR, IFNAR1, IFNAR2, IFNGR1, IFNGR2, 113249385 [IL2RB], 130544379 [IL3RA]).
IL2RA group activates JAK1/JAK2/JAK3.
JAK1/JAK2/JAK3 activates STAT3, STAT1, STAT5A/113265424 [STAT5B] and STAT2/STAT4/STAT6 by phosphorylation.
STAT3 induces expression of VEGFA group.
STAT1 induces expression of VEGFA group.
TGFA activates EGFR.
EGFR activates PIK3CB group, JAK1/JAK2/JAK3 and PLCG1/PLCG2.
PLCG1/PLCG2 activates Diacylglycerol and Calcium cation.
PRKCA/PRKCB/PRKCG activates ARAF/BRAF/RAF1 and ELK1.
PRKCA/PRKCB/PRKCG acts indirectly on KRAS group.
Calcium cation activates PRKCA/PRKCB/PRKCG and CALML4 group (CALML4, CALM3, PVALEF, CALM2, CALM1, CALML6, 113241090 [CALM], 113241128 [CALM], 113256068 [CALM]).
CALML4 group activates CAMK2D group (CAMK2D, CAMK2B, CAMK2G, CAMK2A).
CAMK2D group indirectly activates KRAS group.
PDGFA/PDGFB/113248512 [PDGFA] activates PDGFRA/PDGFRB.
PDGFRA/PDGFRB activates PLCG1/PLCG2, GRB2 and PIK3CB group.
IGF1/IGF2 activates IGF1R.
IGF1R activates PLCG1/PLCG2, GRB2 and PIK3CB group.
KITLG activates KIT.
KIT activates PIK3CB group and GRB2.
FLT3LG activates FLT3.
FLT3 activates PIK3CB group and GRB2.
EGF activates EGFR.
ERBB2 activates PIK3CB group and JAK1/JAK2/JAK3.
EML4/ALK activates JAK1/JAK2/JAK3 and PIK3CB group.
EML4/ALK indirectly activates KRAS group.
RASSF5 binds RASSF1.
HGF activates MET.
MET activates GRB2.
FGF1 group (FGF1, FGF2, FGF16, FGF22, FGF4, FGF3, FGF9, FGF8, FGF6, FGF10, FGF20, FGF5, FGF18, FGF7, FGF17, FGF19, FGF21, FGF23) activates FGFR1 group (FGFR1, FGFR2, FGFR3, FGFR4).
FGFR1 group activates GRB2.
NTRK1 group (NTRK1, TPM3, TPR, TFG) acts indirectly on KRAS group.
RET/CCDC6/NCOA4 acts indirectly on KRAS group.
RASSF1 has lost its interaction with KRAS group.
DAPK2/DAPK3/DAPK1 has lost its interaction with MAPK1/MAPK3.
PAX8/PPARG binds RXRA/RXRB/RXRG.
Estradiol-17beta binds the complex of NCOA1/NCOA3 + FOS/JUN + ESR1/ESR2.
The complex of NCOA1/NCOA3 + FOS/JUN + ESR1/ESR2 induces expression of CCND1, MYC and PPARD.
ZBTB16/RARA induces expression of JUP and CCNA1/CCNA2.
JUP induces expression of PPARD, MYC and CCND1.
JUP binds TCF7 group.
PML/RARA inhibits SPI1.
PML/RARA induces expression of JUP and CCNA1/CCNA2.
SPI1 has lost its interaction with CSF3R, CSF2RA group (CSF2RA, 113240792 [CSF2RA], 130541830 [CSF2RA], 130541834 [CSF2RA]) and CSF1R.
RUNX1/RUNX1T1 inhibits SPI1 and CEBPA.
RUNX1/RUNX1T1 induces expression of JUP.
RUNX1/RUNX1T1 has lost its interaction with CSF1R.
CEBPA has lost its interaction with CSF3R, IL6, E2F1/E2F2/E2F3 and MYC.
RUNX1 has lost its interaction with CSF1R.
EML4/ALK activates PLCG1/PLCG2.
Retinoate/9-cis-Retinoic acid has lost its interaction with the complex of RARB + RXRA/RXRB/RXRG.
Estradiol-17beta binds ESR1/ESR2.

Genes
WNT2B (113244420): protein Wnt-2b [K00182]
WNT2 (113263284): protein Wnt-2 [K00182]
WNT3A (113247468): protein Wnt-3a [K00312]
WNT3 (113265670): proto-oncogene Wnt-3 [K00312]
NQO1 (113252434): NAD(P)H dehydrogenase [quinone] 1 [K00355; EC 1.6.5.2]
WNT4 (113268542): protein Wnt-4 isoform X1 [K00408]
WNT5A (113256990): protein Wnt-5a [K00444]
WNT5B (113258043): protein Wnt-5b isoform X1 [K00444]
WNT6 (113250444): protein Wnt-6 [K00445]
HMOX1 (113256008): heme oxygenase 1 [K00510; EC 1.14.14.18]
WNT7B (113241648): protein Wnt-7b [K00572]
WNT7A (113257229): protein Wnt-7a [K00572]
WNT8B (113251621): protein Wnt-8b [K00714]
WNT8A (113261780): protein Wnt-8a [K00714]
113244886: glutathione S-transferase Mu 1 isoform X1 [K00799; EC 2.5.1.18]
GSTM3 (113244917): glutathione S-transferase Mu 3 isoform X2 [K00799; EC 2.5.1.18]
113247021: glutathione S-transferase theta-3-like [K00799; EC 2.5.1.18]
113247025: glutathione S-transferase theta-1 [K00799; EC 2.5.1.18]
113247073: glutathione S-transferase theta-2B-like isoform X1 [K00799; EC 2.5.1.18]
113247088: glutathione S-transferase theta-4-like isoform X5 [K00799; EC 2.5.1.18]
113247089: glutathione S-transferase theta-1-like isoform X2 [K00799; EC 2.5.1.18]
GSTO1 (113251904): glutathione S-transferase omega-1 isoform X2 [K00799; EC 2.5.1.18]
GSTO2 (113251905): glutathione S-transferase omega-2 [K00799; EC 2.5.1.18]
MGST2 (113255690): microsomal glutathione S-transferase 2 isoform X2 [K00799; EC 2.5.1.18]
MGST1 (113257838): microsomal glutathione S-transferase 1 isoform X2 [K00799; EC 2.5.1.18]
113261183: glutathione S-transferase A4 [K00799; EC 2.5.1.18]
113261185: glutathione S-transferase A4-like [K00799; EC 2.5.1.18]
GSTA1 (113261186): glutathione S-transferase A1 [K00799; EC 2.5.1.18]
113261187: glutathione S-transferase A3-like isoform X2 [K00799; EC 2.5.1.18]
113261188: glutathione S-transferase-like [K00799; EC 2.5.1.18]
MGST3 (113268693): microsomal glutathione S-transferase 3 [K00799; EC 2.5.1.18]
125280892: glutathione S-transferase Mu 4 isoform X2 [K00799; EC 2.5.1.18]
125282883: glutathione S-transferase Mu 1-like [K00799; EC 2.5.1.18]
125282884: glutathione S-transferase Mu 1-like [K00799; EC 2.5.1.18]
130543420: glutathione S-transferase Mu 1-like [K00799; EC 2.5.1.18]
130543421: glutathione S-transferase Mu 1-like [K00799; EC 2.5.1.18]
PIK3CB (113253989): phosphatidylinositol 4,5-bisphosphate 3-kinase catalytic subunit beta isoform isoform X1 [K00922; EC 2.7.1.153]
PIK3CA (113254799): phosphatidylinositol 4,5-bisphosphate 3-kinase catalytic subunit alpha isoform [K00922; EC 2.7.1.153]
PIK3CD (113270537): phosphatidylinositol 4,5-bisphosphate 3-kinase catalytic subunit delta isoform isoform X1 [K00922; EC 2.7.1.153]
WNT9A (113247507): protein Wnt-9a isoform X1 [K01064]
PTEN (113258976): phosphatidylinositol 3,4,5-trisphosphate 3-phosphatase and dual-specificity protein phosphatase PTEN isoform X1 [K01110; EC 3.1.3.16, 3.1.3.48, 3.1.3.67]
PLD1 (113255060): phospholipase D1 isoform X1 [K01115; EC 3.1.4.4]
PLD2 (113271085): phospholipase D2 [K01115; EC 3.1.4.4]
PLCG1 (113258609): 1-phosphatidylinositol 4,5-bisphosphate phosphodiesterase gamma-1 isoform X1 [K01116; EC 3.1.4.11]
F2 (113264978): prothrombin [K01313; EC 3.4.21.5]
WNT10A (113248677): protein Wnt-10a [K01357]
WNT10B (113257662): protein Wnt-10b [K01357]
WNT11 (113269338): protein Wnt-11 [K01384]
MMP1 (113259797): interstitial collagenase [K01388; EC 3.4.24.7]
130544561: interstitial collagenase-like [K01388; EC 3.4.24.7]
MMP2 (113252249): 72 kDa type IV collagenase [K01398; EC 3.4.24.24]
MMP9 (113258671): matrix metalloproteinase-9 [K01403; EC 3.4.24.35]
WNT16 (113266506): protein Wnt-16 [K01558]
FH (113246846): fumarate hydratase, mitochondrial [K01679; EC 4.2.1.2]
APAF1 (113256111): apoptotic protease-activating factor 1 isoform X1 [K02084]
APC2 (113242735): adenomatous polyposis coli protein 2 [K02085]
APC (113254991): adenomatous polyposis coli protein isoform X3 [K02085]
CDK4 (113256363): cyclin-dependent kinase 4 [K02089; EC 2.7.11.22]
CDK6 (113259981): cyclin-dependent kinase 6 [K02091; EC 2.7.11.22]
CTNNB1 (113253816): catenin beta-1 [K02105]
AXIN1 (113245367): axin-1 isoform X1 [K02157]
BAD (113244178): bcl2-associated agonist of cell death [K02158]
BAX (113243322): apoptosis regulator BAX isoform X1 [K02159]
BCL2 (113253490): apoptosis regulator Bcl-2 isoform X3 [K02161]
CALML4 (113240902): calmodulin-like protein 4 isoform X1 [K02183]
113241090: calmodulin-like [K02183]
113241128: calmodulin-like protein 3 [K02183]
CALM3 (113243394): calmodulin-3 [K02183]
PVALEF (113244529): parvalbumin-like EF-hand-containing protein isoform X1 [K02183]
CALM2 (113245972): calmodulin-2 [K02183]
113256068: calmodulin-like [K02183]
CALM1 (113267365): calmodulin-1 isoform X2 [K02183]
CALML6 (113270682): calmodulin-like protein 6 [K02183]
CASP3 (113262259): caspase-3 isoform X3 [K02187; EC 3.4.22.56]
CDK2 (113256451): cyclin-dependent kinase 2 isoform X1 [K02206; EC 2.7.11.22]
CKS1B (113245297): cyclin-dependent kinase regulatory subunit CKS1 [K02219]
CKS2 (113270124): cyclin-dependent kinase regulatory subunit CKS1 [K02219]
FZD2 (113265349): frizzled-2 [K02235]
FZD3 (113269945): frizzled-3 isoform X1 [K02329]
DVL3 (113254396): segment polarity protein dishevelled homolog DVL-3 isoform X1 [K02353]
DVL1 (113270636): segment polarity protein dishevelled homolog DVL-1 isoform X2 [K02353]
DVL2 (113271107): segment polarity protein dishevelled homolog DVL-2 isoform X1 [K02353]
FZD4 (113269406): frizzled-4 [K02354]
FADD (113243978): FAS-associated death domain protein [K02373]
FZD8 (113244264): frizzled-8 [K02375]
FZD5 (113250522): frizzled-5 [K02375]
FZD6 (113252851): frizzled-6 [K02376]
FZD7 (113250581): frizzled-7 isoform X1 [K02432]
FZD1 (113259790): frizzled-1 [K02432]
NFKB1 (113263101): nuclear factor NF-kappa-B p105 subunit isoform X3 [K02580]
113248585: neurogenic locus notch homolog protein 1 [K02599]
NOTCH1 (113248639): neurogenic locus notch homolog protein 1 [K02599]
TCF7 (113261735): transcription factor 7 isoform X2 [K02620]
PIK3R3 (113254730): phosphatidylinositol 3-kinase regulatory subunit gamma isoform X2 [K02649]
PIK3R1 (113255266): phosphatidylinositol 3-kinase regulatory subunit alpha isoform X1 [K02649]
PIK3R2 (113256705): phosphatidylinositol 3-kinase regulatory subunit beta [K02649]
PRKCA (113265250): protein kinase C alpha type isoform X2 [K02677; EC 2.7.11.13]
ETS1 (113259875): protein C-ets-1 isoform X2 [K02678]
113257418: GTPase HRas-like [K02833]
HRAS (125282300): GTPase HRas isoform X1 [K02833]
FZD10 (113267107): frizzled-10 [K02842]
FZD9 (113267800): frizzled-9 [K02842]
LRP5 (113244001): low-density lipoprotein receptor-related protein 5 isoform X1 [K03068]
LRP6 (113257877): low-density lipoprotein receptor-related protein 6 isoform X1 [K03068]
FRAT1 (113251777): proto-oncogene FRAT1 [K03069]
GSK3B (113251972): glycogen synthase kinase-3 beta isoform X1 [K03083; EC 2.7.11.26]
SKP1 (113261736): S-phase kinase-associated protein 1 isoform X2 [K03094]
FRAT2 (113251778): GSK-3-binding protein FRAT2 [K03096]
SOS1 (113241630): LOW QUALITY PROTEIN: son of sevenless homolog 1 [K03099]
SOS2 (113266205): son of sevenless homolog 2 isoform X1 [K03099]
TRAF1 (113266352): TNF receptor-associated factor 1 [K03172]
113248591: TNF receptor-associated factor 2 isoform X1 [K03173; EC 2.3.2.27]
TRAF2 (113248645): TNF receptor-associated factor 2 isoform X3 [K03173; EC 2.3.2.27]
TRAF3 (113267235): TNF receptor-associated factor 3 isoform X2 [K03174]
TRAF6 (113265029): TNF receptor-associated factor 6 [K03175; EC 2.3.2.27]
NTRK1 (113245211): high affinity nerve growth factor receptor isoform X2 [K03176; EC 2.7.10.1]
WNT1 (113257365): proto-oncogene Wnt-1 [K03209]
CUL1 (113241451): cullin-1 [K03347]
POLK (113255198): DNA polymerase kappa [K03511; EC 2.7.7.7]
RBX1 (113241739): E3 ubiquitin-protein ligase RBX1 [K03868; EC 2.3.2.32]
CUL2 (113244226): cullin-2 [K03870]
VHL (113257162): von Hippel-Lindau disease tumor suppressor [K03871]
113252649: elongin-C-like [K03872]
ELOC (113253044): elongin-C [K03872]
ELOB (113245416): elongin-B [K03873]
SKP2 (113260895): S-phase kinase-associated protein 2 [K03875]
KNG1 (113253918): kininogen-1 isoform X1 [K03898]
F2RL1 (113255187): proteinase-activated receptor 2 isoform X1 [K03914]
F2R (123000074): proteinase-activated receptor 1 [K03914]
BDKRB1 (113267298): B1 bradykinin receptor [K03915]
BDKRB2 (113267297): B2 bradykinin receptor [K03916]
HSP90AB1 (113261246): heat shock protein HSP 90-beta [K04079]
HSP90AA1 (113267248): heat shock protein HSP 90-alpha [K04079]
AGTR1 (113254038): type-1 angiotensin II receptor [K04166]
CXCR4 (113263416): C-X-C chemokine receptor type 4 [K04189]
EDNRA (113255732): endothelin-1 receptor [K04197]
EDNRB (113251442): LOW QUALITY PROTEIN: endothelin receptor type B [K04198]
F2RL3 (113256662): proteinase-activated receptor 4 [K04236]
PTGER1 (113247152): prostaglandin E2 receptor EP1 subtype [K04258]
PTGER2 (113242376): prostaglandin E2 receptor EP2 subtype [K04259]
PTGER3 (113254534): prostaglandin E2 receptor EP3 subtype isoform X3 [K04260]
PTGER4 (113260927): prostaglandin E2 receptor EP4 subtype [K04261]
LPAR6 (113251326): lysophosphatidic acid receptor 6 [K04273]
LPAR4 (113242104): lysophosphatidic acid receptor 4 [K04275]
LPAR1 (113260324): lysophosphatidic acid receptor 1 isoform X1 [K04289]
LPAR2 (113256760): lysophosphatidic acid receptor 2 [K04291]
LPAR3 (123001010): lysophosphatidic acid receptor 3 [K04294]
PRKACA (113247197): cAMP-dependent protein kinase catalytic subunit alpha [K04345; EC 2.7.11.11]
PRKACB (113254486): cAMP-dependent protein kinase catalytic subunit beta isoform X1 [K04345; EC 2.7.11.11]
GNA12 (113267979): guanine nucleotide-binding protein subunit alpha-12 [K04346]
GNG14 (113247141): putative guanine nucleotide-binding protein G(I)/G(S)/G(O) subunit gamma-14 isoform X2 [K04347]
GNG12 (113254546): guanine nucleotide-binding protein G(I)/G(S)/G(O) subunit gamma-12 [K04347]
RASGRP1 (113242056): RAS guanyl-releasing protein 1 [K04350]
EGF (113255562): pro-epidermal growth factor isoform X1 [K04357]
FGF16 (113242141): fibroblast growth factor 16 [K04358]
FGF22 (113242699): fibroblast growth factor 22 isoform X1 [K04358]
FGF4 (113243917): fibroblast growth factor 4 [K04358]
FGF3 (113243934): fibroblast growth factor 3 [K04358]
FGF9 (113251181): fibroblast growth factor 9 [K04358]
FGF8 (113251656): fibroblast growth factor 8 isoform X1 [K04358]
FGF6 (113257435): fibroblast growth factor 6 [K04358]
FGF10 (113260960): fibroblast growth factor 10 [K04358]
FGF20 (113262031): fibroblast growth factor 20 [K04358]
FGF5 (113263042): fibroblast growth factor 5 [K04358]
FGF18 (113264085): fibroblast growth factor 18 [K04358]
FGF7 (113269603): fibroblast growth factor 7 isoform X1 [K04358]
FGF17 (113270070): fibroblast growth factor 17 isoform X1 [K04358]
113248512: platelet-derived growth factor subunit A isoform X1 [K04359]
PDGFA (113248525): platelet-derived growth factor subunit A isoform X1 [K04359]
EGFR (113257444): epidermal growth factor receptor isoform X1 [K04361; EC 2.7.10.1]
FGFR1 (113262086): fibroblast growth factor receptor 1 isoform X1 [K04362; EC 2.7.10.1]
PDGFRA (113262493): platelet-derived growth factor receptor alpha isoform X1 [K04363; EC 2.7.10.1]
GRB2 (113244637): growth factor receptor-bound protein 2 [K04364]
BRAF (113265167): serine/threonine-protein kinase B-raf isoform X1 [K04365; EC 2.7.11.1]
RAF1 (113257190): RAF proto-oncogene serine/threonine-protein kinase isoform X2 [K04366; EC 2.7.11.1]
MAP2K1 (113240885): dual specificity mitogen-activated protein kinase kinase 1 isoform X1 [K04368; EC 2.7.12.2]
MAP2K2 (113242822): dual specificity mitogen-activated protein kinase kinase 2 [K04369; EC 2.7.12.2]
MAPK1 (113247020): mitogen-activated protein kinase 1 [K04371; EC 2.7.11.24]
MAPK3 (113267646): LOW QUALITY PROTEIN: mitogen-activated protein kinase 3 [K04371; EC 2.7.11.24]
ELK1 (113265986): ETS domain-containing protein Elk-1 [K04375]
MYC (113252726): myc proto-oncogene protein [K04377]
FOS (113270317): protein c-Fos [K04379]
AXIN2 (113265246): axin-2 isoform X1 [K04385]
TGFBR2 (113253847): TGF-beta receptor type-2 [K04388; EC 2.7.11.30]
FASLG (113262825): tumor necrosis factor ligand superfamily member 6 [K04389]
FAS (113258968): tumor necrosis factor receptor superfamily member 6 isoform X1 [K04390]
RAC1 (113267943): ras-related C3 botulinum toxin substrate 1 isoform X2 [K04392]
113265668: cell division control protein 42 homolog [K04393]
CDC42 (113268543): cell division control protein 42 homolog [K04393]
CASP7 (113251949): caspase-7 [K04397; EC 3.4.22.60]
CASP8 (113250592): caspase-8 [K04398; EC 3.4.22.61]
CASP9 (113270476): caspase-9 [K04399; EC 3.4.22.62]
GADD45B (113242768): growth arrest and DNA damage-inducible protein GADD45 beta [K04402]
GADD45A (113254548): growth arrest and DNA damage-inducible protein GADD45 alpha [K04402]
GADD45G (113270128): growth arrest and DNA damage-inducible protein GADD45 gamma [K04402]
STK4 (113258646): serine/threonine kinase 4 [K04411]
CRKL (113247057): crk-like protein [K04438]
CRK (113269112): adapter molecule crk isoform X1 [K04438]
MAPK8 (113243106): mitogen-activated protein kinase 8 isoform X2 [K04440; EC 2.7.11.24]
MAPK9 (113261548): mitogen-activated protein kinase 9 isoform X1 [K04440; EC 2.7.11.24]
MAPK10 (113263180): mitogen-activated protein kinase 10 isoform X1 [K04440; EC 2.7.11.24]
RPS6KA5 (113267361): ribosomal protein S6 kinase alpha-5 isoform X1 [K04445; EC 2.7.11.1]
JAK2 (113270160): tyrosine-protein kinase JAK2 isoform X1 [K04447; EC 2.7.10.2]
JUN (113254611): transcription factor Jun [K04448]
TP53 (113271152): cellular tumor antigen p53 isoform X1 [K04451]
MAX (113246305): protein max isoform X1 [K04453]
113246347: protein max isoform X1 [K04453]
AKT2 (113243572): RAC-beta serine/threonine-protein kinase isoform X2 [K04456; EC 2.7.11.1]
AKT3 (113262966): RAC-gamma serine/threonine-protein kinase isoform X1 [K04456; EC 2.7.11.1]
AKT1 (113267192): RAC-alpha serine/threonine-protein kinase isoform X1 [K04456; EC 2.7.11.1]
MECOM (113255350): histone-lysine N-methyltransferase MECOM isoform X1 [K04462; EC 2.1.1.367]
CHUK (113251823): inhibitor of nuclear factor kappa-B kinase subunit alpha isoform X1 [K04467; EC 2.7.11.10]
NFKB2 (113251868): nuclear factor NF-kappa-B p100 subunit isoform X1 [K04469]
RAD51 (113242027): DNA repair protein RAD51 homolog 1 [K04482]
TCF7L1 (113243231): transcription factor 7-like 1 [K04490]
TCF7L2 (113251942): transcription factor 7-like 2 isoform X1 [K04491]
